One subsystem of EMBL GEMs Vitreoscilla filiformis ATCC 15551, a genome-scale metabolic model of Vitreoscilla filiformis ATCC 15551: 36 reactions and 28 genes.
The model file names no subsystems; reactions are grouped by the subsystem or pathway that their identifiers have in BiGG, VMH, KEGG or MetaCyc, so a group may be only a fragment of its pathway.

1. Chloride transport out via proton antiport (2:1) (periplasm)
   H+ [cytosol] + 2 Chloride [periplasm] => 2 Chloride [cytosol] + H+ [periplasm]

2. Cuprous Oxidase (Cu+1), EC 1.16.3
   4 Cu+ + 4 H+ + O2 => 4 Cu2+ + 2 H2O  (periplasm)
   Genes: WP_089418307.1

3. Copper transport in via permease (no H+)
   Cu2+ [periplasm] => Cu2+ [cytosol]

4. Copper (Cu+2) ABC transporter (periplasm), EC 3.6.3.4
   ATP [cytosol] + Cu2+ [cytosol] + H2O [cytosol] => ADP [cytosol] + H+ [cytosol] + Phosphate [cytosol] + Cu2+ [periplasm]
   Genes: WP_089415546.1

5. 23dhbsz3  Fe III import
   H+ [periplasm] + 2-3-dihydroxybenzoylserine trimer-Fe-III [extracellular space] => H+ [cytosol] + 2-3-dihydroxybenzoylserine trimer-Fe-III [periplasm]

6. 23dhbsz3 Fe III transport via ABC system periplasm
   ATP [cytosol] + H2O [cytosol] + 2-3-dihydroxybenzoylserine trimer-Fe-III [periplasm] => ADP [cytosol] + H+ [cytosol] + Phosphate [cytosol] + 2-3-dihydroxybenzoylserine trimer-Fe-III [cytosol]

7. Fe3dhbzs3 Fe III reduction and offloading
   Reduced FMN + 2 2-3-dihydroxybenzoylserine trimer-Fe-III => 2 Fe2+ + FMN + 2 H+ + 2 2-3-dihydroxybenzoylserine trimer  (cytosol)

8. 23DHBS polymer hydrolase
   H2O + 2-3-dihydroxybenzoylserine trimer => 2,3-dihydroxybenzoylserine + 2-3-dihydroxybenzoylserine dimer  (cytosol)

9. 23DHBS polymer hydrolase
   H2O + 2-3-dihydroxybenzoylserine dimer => 2 2,3-dihydroxybenzoylserine  (cytosol)

10. Iron (Fe+2) transport out via proton antiport (periplasm)
   Fe2+ [cytosol] + H+ [periplasm] => H+ [cytosol] + Fe2+ [periplasm]
   Genes: WP_089416425.1

11. Iron (II) transport via ABC system (periplasm)
   ATP [cytosol] + H2O [cytosol] + Fe2+ [periplasm] => ADP [cytosol] + Fe2+ [cytosol] + H+ [cytosol] + Phosphate [cytosol]
   Genes: WP_089415669.1

12. Ferroxidase, EC 1.16.3.1
   4 Fe2+ + 4 H+ + O2 => 4 Fe3+ + 2 H2O  (periplasm)
   Genes: WP_089418307.1

13. Enterochelin transport (secretion periplasm)
   Enterochelin [periplasm] + H+ [periplasm] => H+ [cytosol] + Enterochelin [extracellular space]
   Genes: WP_089416670.1 or WP_089417588.1

14. Magnesium (+2) transport in via diffusion
   Magnesium [periplasm] => Magnesium [cytosol]
   Genes: WP_089416384.1

15. Magnesium (Mg+2) ABC transporter (ubtake, periplasm), EC 3.6.3.2
   ATP [cytosol] + H2O [cytosol] + Magnesium [periplasm] => ADP [cytosol] + H+ [cytosol] + Magnesium [cytosol] + Phosphate [cytosol]
   Genes: WP_089418233.1

16. Manganese (Mn+2) transport out via proton antiport (periplasm)
   Mn2+ [cytosol] + H+ [periplasm] => H+ [cytosol] + Mn2+ [periplasm]
   Genes: WP_089416069.1 or WP_089416425.1 or WP_089417701.1

17. Molybdate transport via ABC system (periplasm), EC 3.6.3.29
   ATP [cytosol] + H2O [cytosol] + Molybdate [periplasm] => ADP [cytosol] + H+ [cytosol] + Molybdate [cytosol] + Phosphate [cytosol]
   Genes: (WP_089417447.1 and WP_089418168.1) or (WP_089416371.1 and WP_089416372.1 and WP_089416373.1 and WP_089416382.1)

18. Nitrious oxide transport (diffusion)
   Nitrous oxide [periplasm] <=> Nitrous oxide [cytosol]
   Genes: none (spontaneous)

19. Sodium transport out via proton antiport (cytoplasm to periplasm)
   Sodium [cytosol] + H+ [periplasm] => H+ [cytosol] + Sodium [periplasm]
   Genes: WP_089415683.1

20. Ammonia reversible transport (periplasm)
   Ammonium [periplasm] <=> Ammonium [cytosol]
   Genes: WP_089416128.1 or WP_089417002.1 (can also be spontaneous)

21. O2 transport via diffusion (periplasm)
   O2 [periplasm] <=> O2 [cytosol]
   Genes: none (spontaneous)

22. Phosphate reversible transport via symport (periplasm)
   H+ [periplasm] + Phosphate [periplasm] <=> H+ [cytosol] + Phosphate [cytosol]
   Genes: WP_089417261.1

23. Phosphate transport via ABC system (uptake, periplasm), EC 3.6.3.27
   ATP [cytosol] + H2O [cytosol] + Phosphate [periplasm] => ADP [cytosol] + H+ [cytosol] + 2 Phosphate [cytosol]
   Genes: WP_089416670.1 and WP_089416671.1 and WP_089416672.1 and WP_089416673.1

24. Salmochelin S4 Fe III transport via ABC system periplasm
   ATP [cytosol] + H2O [cytosol] + Salmochelin-S4-Fe-III [periplasm] => ADP [cytosol] + H+ [cytosol] + Phosphate [cytosol] + Salmochelin-S4-Fe-III [cytosol]

25. Salmochelin S4 Fe III reduction Fe III unloading
   Reduced FMN + 2 Salmochelin-S4-Fe-III => 2 Fe2+ + FMN + 2 H+ + 2 Salmochelin-S4  (cytosol)

26. Salmochelin S4 transport secretion periplasm
   H+ [periplasm] + Salmochelin-S4 [periplasm] => H+ [cytosol] + Salmochelin-S4 [extracellular space]

27. Sulfate transport via ABC system (periplasm), EC 3.6.3.25
   ATP [cytosol] + H2O [cytosol] + Sulfate [periplasm] => ADP [cytosol] + H+ [cytosol] + Phosphate [cytosol] + Sulfate [cytosol]
   Genes: WP_089416371.1 and WP_089416372.1 and WP_089416373.1 and WP_089416382.1

28. Thiosulfate transport via ABC system (periplasm), EC 3.6.3.25
   ATP [cytosol] + H2O [cytosol] + Thiosulfate [periplasm] => ADP [cytosol] + H+ [cytosol] + Phosphate [cytosol] + Thiosulfate [cytosol]
   Genes: WP_089416371.1 and WP_089416372.1 and WP_089416373.1 and WP_089416382.1

29. Cobalt (Co+2) transport out via proton antiport (periplasm)
   Co2+ [cytosol] + H+ [periplasm] => H+ [cytosol] + Co2+ [periplasm]
   Genes: WP_089416069.1 or WP_089416425.1 or WP_089417701.1

30. Cobalt transport in via permease (no H+)
   Co2+ [periplasm] => Co2+ [cytosol]
   Genes: WP_089416384.1

31. Potassium transport in via proton symport (periplasm)
   H+ [periplasm] + Potassium [periplasm] => H+ [cytosol] + Potassium [cytosol]
   Genes: WP_089415450.1 or WP_089416126.1 or (WP_089415449.1 and WP_089415450.1)

32. Potassium transport out via proton antiport (periplasm)
   Potassium [cytosol] + H+ [periplasm] => H+ [cytosol] + Potassium [periplasm]
   Genes: WP_089415451.1 or WP_089415683.1 or WP_089416005.1

33. Nickle (Ni+2) transport out via proton antiport (periplasm)
   Nickel [cytosol] + H+ [periplasm] => H+ [cytosol] + Nickel [periplasm]
   Genes: WP_089416069.1 or WP_089416425.1 or WP_089417701.1

34. Nickel (+2) transport in via permease (no H+)
   Nickel [periplasm] => Nickel [cytosol]
   Genes: WP_089416384.1

35. Zinc (Zn+2) transport out via proton antiport (periplasm)
   Zinc [cytosol] + H+ [periplasm] => H+ [cytosol] + Zinc [periplasm]
   Genes: WP_089416069.1 or WP_089416425.1 or WP_089417701.1

36. Zinc transport in via permease (no H+)
   Zinc [periplasm] => Zinc [cytosol]

Subsystem: Inorganic Ion Transport and Metabolism